Inositol phosphate metabolism - Flammeovirga sp. MY04
KEGG pathway flm00562
Organism: Flammeovirga sp. MY04 (Prokaryotes > Bacteria > Bacteroidota > Flammeovirga)
Derived from the reference map by orthology, which does not show that the pathway is active here.
Class: Metabolism > Carbohydrate metabolism

Reactions:
- 1D-myo-Inositol 3-phosphate => myo-Inositol. 1D-myo-Inositol 3-phosphate + H2O <=> myo-Inositol + Orthophosphate (R01187, EC 3.1.3.25). Catalysed by myo-inositol-1(or 4)-monophosphatase: MY04_0288.
- Inositol 1-phosphate => myo-Inositol. Inositol 1-phosphate + H2O <=> myo-Inositol + Orthophosphate (R01185, EC 3.1.3.25). Catalysed by myo-inositol-1(or 4)-monophosphatase: MY04_0288.
- Glycerone phosphate => D-Glyceraldehyde 3-phosphate. D-Glyceraldehyde 3-phosphate <=> Glycerone phosphate (R01015, EC 5.3.1.1). Catalysed by triosephosphate isomerase (TIM): MY04_3332.
- myo-Inositol 4-phosphate => myo-Inositol. myo-Inositol 4-phosphate + H2O <=> myo-Inositol + Orthophosphate (R01186, EC 3.1.3.25). Catalysed by myo-inositol-1(or 4)-monophosphatase: MY04_0288.
